Purine nucleoside salvage in Mus musculus

Class: Purine metabolism. Proteins placed by automatic annotation (unreviewed entries).

Member: purine-nucleoside phosphorylase (EC 2.4.2.1). Genes: Pnp (A0A2I3BS22)
  guanosine + phosphate = alpha-D-ribose 1-phosphate + guanine [RHEA:13233]
  inosine + phosphate = alpha-D-ribose 1-phosphate + hypoxanthine [RHEA:27646]
  2'-deoxyguanosine + phosphate = 2-deoxy-alpha-D-ribose 1-phosphate + guanine [RHEA:27738]
  2'-deoxyinosine + phosphate = 2-deoxy-alpha-D-ribose 1-phosphate + hypoxanthine [RHEA:27750]
Member: purine-nucleoside phosphorylase (EC 2.4.2.1). Genes: Pnp2 (Q9D8C9)
  guanosine + phosphate = alpha-D-ribose 1-phosphate + guanine [RHEA:13233]
  inosine + phosphate = alpha-D-ribose 1-phosphate + hypoxanthine [RHEA:27646]
  2'-deoxyinosine + phosphate = 2-deoxy-alpha-D-ribose 1-phosphate + hypoxanthine [RHEA:27750]
  2'-deoxyguanosine + phosphate = 2-deoxy-alpha-D-ribose 1-phosphate + guanine [RHEA:27738]
Member: purine-nucleoside phosphorylase (EC 2.4.2.1). Genes: Gm49342 (A0A2I3BQH2)
  inosine + phosphate = alpha-D-ribose 1-phosphate + hypoxanthine [RHEA:27646]
  guanosine + phosphate = alpha-D-ribose 1-phosphate + guanine [RHEA:13233]
  2'-deoxyguanosine + phosphate = 2-deoxy-alpha-D-ribose 1-phosphate + guanine [RHEA:27738]
  2'-deoxyinosine + phosphate = 2-deoxy-alpha-D-ribose 1-phosphate + hypoxanthine [RHEA:27750]
Member: purine-nucleoside phosphorylase (EC 2.4.2.1). Genes: Pnp (Q543K9)
  inosine + phosphate = alpha-D-ribose 1-phosphate + hypoxanthine [RHEA:27646]
  guanosine + phosphate = alpha-D-ribose 1-phosphate + guanine [RHEA:13233]
  2'-deoxyinosine + phosphate = 2-deoxy-alpha-D-ribose 1-phosphate + hypoxanthine [RHEA:27750]
  2'-deoxyguanosine + phosphate = 2-deoxy-alpha-D-ribose 1-phosphate + guanine [RHEA:27738]
Other members. Genes: Pnp2 (F7BN83), Pnp (F7C6X5)
